Translation factors in Bacterioplanoides SCSIO 12839

Genome GCF_024397975.1 (Gammaproteobacteria); 12 of 21 orthologous groups present.

- SUI1, Translation initiation factor 1 (eIF-1/SUI1) (COG0023): KFF03_RS11240 (WP_255857013.1, 149 aa)
- TufA, Translation elongation factor EF-Tu, a GTPase (COG0050): KFF03_RS00780 (WP_255858384.1, 407 aa), KFF03_RS00845 (WP_255858394.1, 407 aa), KFF03_RS15930 (WP_255857909.1, 407 aa)
- Pth, Peptidyl-tRNA hydrolase (COG0193; EC 3.1.1.29): KFF03_RS04790 (WP_255859267.1, 195 aa)
- PrfA, Protein chain release factor RF1 (COG0216): KFF03_RS04830 (WP_255859281.1, 361 aa)
- Efp, Translation elongation factor P (EF-P)/translation initiation factor 5A (eIF-5A) (COG0231): KFF03_RS06410 (WP_255859885.1, 190 aa), KFF03_RS13450 (WP_255857441.1, 188 aa)
- Tsf, Translation elongation factor EF-Ts (COG0264): KFF03_RS03930 (WP_255859029.1, 283 aa)
- InfC, Translation initiation factor IF-3 (COG0290): KFF03_RS06465 (WP_304941531.1, 179 aa)
- InfA, Translation initiation factor IF-1 (COG0361): KFF03_RS09240 (WP_255856607.1, 72 aa)
- FusA, Translation elongation factor EF-G, a GTPase (COG0480): KFF03_RS00840 (WP_255858393.1, 702 aa), KFF03_RS15925 (WP_255857908.1, 695 aa)
- InfB, Translation initiation factor IF-2, a GTPase (COG0532): KFF03_RS03080 (WP_255858828.1, 914 aa)
- PrfB, Protein chain release factor PrfB (COG1186): KFF03_RS03140 (WP_255858844.1, 364 aa), KFF03_RS04280 (WP_255859111.1, 146 aa)
- PrfC, Peptide chain release factor RF-3 (COG4108): KFF03_RS02110 (WP_255858626.1, 529 aa)
Not found in this genome: SUI2 (COG1093), GCD2 (COG1184), eRF1 (COG1503), GCD7 (COG1601), TIF6 (COG1976), EFB1 (COG2092), SelB (COG3276), TEF1 (COG5256), GCD11 (COG5257)
